Phospholipid metabolism in Ammoniphilus oxalaticus

Class: Lipid metabolism. Proteins placed by automatic annotation (unreviewed entries).

Member: acyl phosphate:glycerol-3-phosphate acyltransferase (EC 2.3.1.275). Genes: plsY (BEP19_01735, A0A419SP35)
  an acyl phosphate + sn-glycerol 3-phosphate = a 1-acyl-sn-glycero-3-phosphate + phosphate [RHEA:34075]
Member: phosphate acyltransferase (EC 2.3.1.274). Genes: plsX (BEP19_07095, A0A419SJL6)
  a fatty acyl-[ACP] + phosphate = an acyl phosphate + holo-[ACP] [RHEA:42292]
